A KEGG organism pathway
Organism: Agelaius tricolor (tricolored blackbird) (Eukaryotes > Animals > Birds > Passeriformes)
Projected from a reference pathway through KEGG orthologs, so not all of it need apply to this organism.
Only part of this genome's gene assignments is listed here.

[Reaction sequence 1]
1) Uracil <=> 5,6-Dihydrouracil. 5,6-Dihydrouracil + NADP+ <=> Uracil + NADPH + H+ (R00978, EC 1.3.1.2). Catalysed by dihydropyrimidine dehydrogenase (NADP+): DPYD (139594300).
2) 5,6-Dihydrouracil <=> 3-Ureidopropionate. 5,6-Dihydrouracil + H2O <=> 3-Ureidopropionate (R02269, EC 3.5.2.2). Catalysed by dihydropyrimidinase: DPYS (139600835).
3) 3-Ureidopropionate <=> beta-Alanine. 3-Ureidopropionate + H2O <=> beta-Alanine + CO2 + Ammonia (R00905, EC 3.5.1.6). Catalysed by beta-ureidopropionase: UPB1 (139598801).
4) New starting compound: Thymine => (R)-5,6-Dihydrothymine. (R)-5,6-Dihydrothymine + NADP+ <=> Thymine + NADPH + H+ (R01415, EC 1.3.1.2). Catalysed by dihydropyrimidine dehydrogenase (NADP+): DPYD.
5) (R)-5,6-Dihydrothymine => (R)-3-Ureidoisobutyrate. (R)-5,6-Dihydrothymine + H2O <=> (R)-3-Ureidoisobutyrate (R03055, EC 3.5.2.2). Catalysed by dihydropyrimidinase: DPYS.
6) (R)-3-Ureidoisobutyrate => (R)-3-Amino-2-methylpropanoate. (R)-3-Ureidoisobutyrate + H2O <=> (R)-3-Amino-2-methylpropanoate + CO2 + Ammonia (R04666, EC 3.5.1.6). Catalysed by beta-ureidopropionase: UPB1.

[Reaction sequence 2 (genes listed for only part of it)]
1) Propanoyl-CoA <=> Propenoyl-CoA. Electron-transferring flavoprotein + Propanoyl-CoA <=> Reduced electron-transferring flavoprotein + Propenoyl-CoA (R04432, EC 1.3.8.1). Catalysed by butyryl-CoA dehydrogenase: ACADS (139598768). Alternatively: Propanoyl-CoA + Oxygen <=> Propenoyl-CoA + Hydrogen peroxide (R12356, EC 1.3.3.6). Catalysed by acyl-CoA oxidase: ACOX3 (139599823), ACOX1 (139602780).
2) Propenoyl-CoA <=> 3-Hydroxypropionyl-CoA. 3-Hydroxypropionyl-CoA <=> Propenoyl-CoA + H2O (R03045, EC 4.2.1.17). Catalysed by enoyl-CoA hydratase: ECHS1 (139595426); enoyl-CoA hydratase / 3-hydroxyacyl-CoA dehydrogenase / 3,2-trans-enoyl-CoA isomerase: EHHADH (139594834); enoyl-CoA hydratase / long-chain 3-hydroxyacyl-CoA dehydrogenase: HADHA (139584866).
3) 3-Hydroxypropionyl-CoA <=> 3-Hydroxypropanoate. 3-Hydroxypropanoate + CoA <=> 3-Hydroxypropionyl-CoA + H2O (R03158, EC 3.1.2.4). Catalysed by 3-hydroxyisobutyryl-CoA hydrolase: HIBCH (139593524).
4) 3-Hydroxypropanoate <=> 3-Oxopropanoate. Reaction R01608.
5) 3-Oxopropanoate => Acetyl-CoA. 3-Oxopropanoate + CoA + NAD+ <=> Acetyl-CoA + CO2 + NADH + H+ (R00705, EC 1.2.1.18, 1.2.1.27). Catalysed by malonate-semialdehyde dehydrogenase (acetylating) / methylmalonate-semialdehyde dehydrogenase: ALDH6A1 (139589936). Alternatively: 3-Oxopropanoate + CoA + NADP+ <=> Acetyl-CoA + CO2 + NADPH + H+ (R00706, EC 1.2.1.18). Catalysed by malonate-semialdehyde dehydrogenase (acetylating) / methylmalonate-semialdehyde dehydrogenase: ALDH6A1.

[Further reactions]
* beta-Alanine <=> 3-Oxopropanoate. beta-Alanine + 2-Oxoglutarate <=> 3-Oxopropanoate + L-Glutamate (R00908, EC 2.6.1.19). Catalysed by 4-aminobutyrate aminotransferase / (S)-3-amino-2-methylpropionate transaminase: ABAT (139598210).
* beta-Alanine <=> beta-Alanyl-L-lysine. ATP + L-Lysine + beta-Alanine <=> ADP + Orthophosphate + beta-Alanyl-L-lysine (R00910, EC 6.3.2.11). Catalysed by carnosine synthase: CARNS1 (139590539).
* beta-Alanine => beta-Alanyl-L-arginine. ATP + L-Arginine + beta-Alanine <=> ADP + Orthophosphate + beta-Alanyl-L-arginine (R00912, EC 6.3.2.11). Catalysed by carnosine synthase: CARNS1.
* beta-Alanine => Carnosine. ATP + L-Histidine + beta-Alanine <=> ADP + Orthophosphate + Carnosine (R01164, EC 6.3.2.11). Catalysed by carnosine synthase: CARNS1.
* Carnosine => beta-Alanine + L-Histidine. Carnosine + H2O <=> beta-Alanine + L-Histidine (R01166, EC 3.4.13.18, 3.4.13.20). Catalysed by beta-Ala-His dipeptidase: CNDP1 (139600631); cytosolic nonspecific dipeptidase: CNDP2 (139604979).
* beta-Alanine => beta-Alanyl-N(pi)-methyl-L-histidine. ATP + N(pi)-Methyl-L-histidine + beta-Alanine <=> ADP + Orthophosphate + beta-Alanyl-N(pi)-methyl-L-histidine (R03286, EC 6.3.2.11). Catalysed by carnosine synthase: CARNS1.
* beta-Alanyl-N(pi)-methyl-L-histidine => beta-Alanine. beta-Alanyl-N(pi)-methyl-L-histidine + H2O <=> beta-Alanine + N(pi)-Methyl-L-histidine (R03288, EC 3.4.13.20). Catalysed by beta-Ala-His dipeptidase: CNDP1.
* L-Aspartate => beta-Alanine. L-Aspartate <=> beta-Alanine + CO2 (R00489, EC 4.1.1.15). Catalysed by glutamate decarboxylase: GAD2 (139590889), GAD1 (139593695).
* Malonyl-CoA => Acetyl-CoA. Malonyl-CoA <=> Acetyl-CoA + CO2 (R00233, EC 4.1.1.9). Catalysed by malonyl-CoA decarboxylase: MLYCD (139596450).
* 3-Aminopropanal => beta-Alanine. 3-Aminopropanal + NAD+ + H2O <=> beta-Alanine + NADH + H+ (R00904, EC 1.2.1.3). Catalysed by aldehyde dehydrogenase (NAD+): ALDH16A1 (139586750), ALDH2 (139598589), 139599889, 139599890; aldehyde dehydrogenase family 9 member A1: ALDH9A1 (139594130); aldehyde dehydrogenase family 7 member A1: ALDH7A1 (139588751).
* 4-Aminobutyraldehyde => 4-Aminobutanoate. 4-Aminobutyraldehyde + NAD+ + H2O <=> 4-Aminobutanoate + NADH + H+ (R02549, EC 1.2.1.3). Catalysed by aldehyde dehydrogenase (NAD+): ALDH16A1, ALDH2, 139599889, 139599890; aldehyde dehydrogenase family 9 member A1: ALDH9A1; aldehyde dehydrogenase family 7 member A1: ALDH7A1.
* 1,3-Diaminopropane => 3-Aminopropanal. 1,3-Diaminopropane + Oxygen + H2O <=> 3-Aminopropanal + Ammonia + Hydrogen peroxide (R03139, EC 1.4.3.21). Catalysed by primary-amine oxidase: 139601797.

Name of this pathway: beta-Alanine metabolism - Agelaius tricolor (tricolored blackbird)
KEGG pathway atrc00410
Class: Metabolism > Metabolism of other amino acids

[Modules complete in this genome]
* Pyrimidine degradation, uracil => beta-alanine, thymine => 3-aminoisobutanoate (M00046)
